One subsystem of AGORA2 Eggerthella sinensis DSM 16107, a genome-scale metabolic model of Eggerthella sinensis DSM 16107, version 2.01: 8 reactions and 7 genes.

1. acyl-carrier protein synthase, EC 2.7.8.7
   apoprotein + CoA => acyl carrier protein + H+ + adenosine 3,5-bismonophosphate(4-)  (cytosol)
   Genes: acpS [C1876_RS05880]

2. 2 dehydropantoate 2 reductase, EC 1.1.1.169
   2-Dehydropantoate + H+ + NADPH <=> NADP+ + (R)-Pantoate  (cytosol)
   Genes: ilvC [C1876_RS16140]

3. Pantothenate Kinase, EC 2.7.1.33
   ATP + (R)-Pantothenate => D-4-Phosphopantothenate + ADP + H+  (cytosol)
   Genes: C1876_RS14450 or C1876_RS07370

4. Phosphopantothenate-Cysteine Ligase, EC 6.3.2.-, 6.3.2.5
   D-4-Phosphopantothenate + ATP + L-cysteine => N-((R)-4-Phosphopantothenoyl)-L-cysteine + AMP + H+ + Diphosphate  (cytosol)
   Genes: coaBC [C1876_RS08405]

5. Phosphopantothenoylcysteine Decarboxylase, EC 4.1.1.36
   N-((R)-4-Phosphopantothenoyl)-L-cysteine + H+ => CO2 + Pantetheine 4-phosphate  (cytosol)
   Genes: coaBC [C1876_RS08405] and coaBC [C1876_RS08405]

6. Phosphopantetheine Adenylyltransferase (Ec 2.7.7.3)
   ATP + H+ + Pantetheine 4-phosphate => Dephospho-CoA + Diphosphate  (cytosol)
   Genes: coaD [C1876_RS05185]

7. Dephospho Coenzyme A Kinase, EC 2.7.1.24
   ATP + Dephospho-CoA => ADP + CoA + H+  (cytosol)
   Genes: coaE [C1876_RS07505]

8. (R)-4-Phosphopantothenate:L-Cysteine Ligase Ec:6.3.2.5
   D-4-Phosphopantothenate + CTP + L-cysteine => N-((R)-4-Phosphopantothenoyl)-L-cysteine + CMP + H+ + Diphosphate  (cytosol)
   Genes: coaBC [C1876_RS08405]

Genes: acpS, coaE, ilvC, C1876_RS14450, C1876_RS07370, coaBC, coaD

Subsystem: CoA synthesis